# Lipid metabolism > glycerolipid biosynthesis > diacylglycerol > phosphatidate phosphatase (LPP-alpha)

Organism: Eucalyptus grandis
Source: MapMan bin assignment (PLAZA 5.0)

Genes assigned to this bin (8):
LOC104433158, LOC104422122, LOC104421939, Eucgr.B00840, LOC104422121, LOC104421906, LOC104453750, LOC104433160

Identifier: 5.2.2.1
Parent bin: Lipid metabolism > glycerolipid biosynthesis > diacylglycerol
